MapMan bin: Phytohormone action > signalling peptides > CRP (cysteine-rich-peptide) category > RALF/RALFL-peptide activity > receptor CrRLK1L chaperone (LLG)
Species: Lonicera japonica
Database: MapMan bin assignment (PLAZA 5.0)
Identifier: 11.10.2.4.3
Parent bin: Phytohormone action > signalling peptides > CRP (cysteine-rich-peptide) category > RALF/RALFL-peptide activity

Genes assigned to this bin (3):
- Lj1P900T11
- Lj1P723T11
- Lj8P113T38
